A KEGG organism pathway
Organism: Saccharomycodes ludwigii (Eukaryotes > Fungi > Ascomycetes > Saccharomycetes)
The steps and any description are KEGG's general ones. This genome's genes are matched to them by orthology.

[Genes]
  SCDLUD_001892: hypothetical protein [K04393]
  SCDLUD_002510: hypothetical protein [K17260]
  SCDLUD_000421: hypothetical protein [K18584]
  SCDLUD_001017: hypothetical protein [K05757]
  SCDLUD_003751: hypothetical protein [K05758]
  SCDLUD_004219: hypothetical protein [K05756]
  SCDLUD_003083: hypothetical protein [K05755]
  SCDLUD_000336: hypothetical protein [K05754]
  SCDLUD_003434: hypothetical protein [K16938]
  SCDLUD_002324: hypothetical protein [K04646]
  SCDLUD_000039: hypothetical protein [K04513]
  SCDLUD_000040: hypothetical protein [K04513]

The pathway described above: Bacterial invasion of epithelial cells - Saccharomycodes ludwigii
KEGG pathway slud05100
Class: Human Diseases > Infectious disease: bacterial
